UMP biosynthesis via salvage pathway in Gleimia coleocanis DSM 15436

Class: Pyrimidine metabolism. Proteins placed by automatic annotation (unreviewed entries).

Sub-pathway: UMP from uracil
Step 1 of 1: uracil phosphoribosyltransferase (EC 2.4.2.9). Genes: upp (HMPREF0044_1517, C0W264)
  UMP + diphosphate = 5-phospho-alpha-D-ribose 1-diphosphate + uracil [RHEA:13017]

Sub-pathway: UMP from uridine
Step 1 of 1: uridine/cytidine kinase (EC 2.7.1.48). Genes: udk (HMPREF0044_1406, C0W1W6)
  cytidine + ATP = CMP + ADP + H(+) [RHEA:24674]
  uridine + ATP = UMP + ADP + H(+) [RHEA:16825]
